Pathway: Cobalamin transport and metabolism - Diuraphis noxia (Russian wheat aphid)
KEGG pathway dnx04980
Organism: Diuraphis noxia (Russian wheat aphid) (Eukaryotes > Animals > Insects > other Insecta)
The steps and any description are KEGG's general ones. This genome's genes are matched to them by orthology.
Class: Organismal Systems > Digestive system

Interactions and regulation (reference wiring, genes placed by orthology)
Key: -> activation, -| inhibition, => induced expression, =| repressed expression, --- binding, -+- dissociation, ..> indirect effect, -/- lost interaction, ... state change.
Cob(II)alamin --- 107173312 [MMADHC]
Cob(II)alamin -> 107173312 [MMADHC] (binding/association)
107173312 [MMADHC] ... Cob(II)alamin

Genes
107173312: methylmalonic aciduria and homocystinuria type D protein, mitochondrial [K26006]
rdgBbeta (107170117): host cell factor 1-like isoform X1 [K14966]
Prx2 (107168705): peroxiredoxin 1-like [K13279; EC 1.11.1.24]
